CTP biosynthesis via de novo pathway in Tolumonas auensis DSM 9187

Class: Pyrimidine metabolism. Proteins placed by automatic annotation (unreviewed entries).

Sub-pathway: UDP from UMP (UMPK route)
Step 1 of 1: UMP kinase (EC 2.7.4.22). Genes: pyrH (Tola_2109, C4L862)
  UMP + ATP = UDP + ADP [RHEA:24400]
